Xylene degradation - Peribacillus asahii
KEGG pathway pasa00622
Organism: Peribacillus asahii (Prokaryotes > Bacteria > Bacilli > Peribacillus)
The steps and any description are KEGG's general ones. This genome's genes are matched to them by orthology.
Class: Metabolism > Xenobiotics biodegradation and metabolism

Reactions:
  2-Hydroxy-2,4-pentadienoate => 4-Hydroxy-2-oxopentanoate. 2-Hydroxy-2,4-pentadienoate + H2O <=> 4-Hydroxy-2-oxopentanoate (R02601, EC 4.2.1.80). Catalysed by 2-keto-4-pentenoate hydratase: mhpD (BAOM_4648), mhpD (BAOM_0497).
  4-Hydroxy-2-oxopentanoate => Pyruvate + Acetaldehyde. Acetaldehyde + Pyruvate <=> 4-Hydroxy-2-oxopentanoate (R00750, EC 4.1.3.39). Catalysed by 4-hydroxy 2-oxovalerate aldolase: BAOM_4656, BAOM_2840.
  4-Methylcatechol => 2-Hydroxy-5-methyl-cis,cis-muconic semialdehyde. 4-Methylcatechol + Oxygen <=> 2-Hydroxy-5-methyl-cis,cis-muconic semialdehyde (R05295, EC 1.13.11.2). Catalysed by catechol 2,3-dioxygenase: BAOM_0543.
  2-Hydroxy-5-methyl-cis,cis-muconic semialdehyde => 2-Hydroxy-5-methyl-cis,cis-muconate. 2-Hydroxy-5-methyl-cis,cis-muconic semialdehyde + NAD+ + H2O <=> 2-Hydroxy-5-methyl-cis,cis-muconate + NADH + H+ (R05353, EC 1.2.1.85). Catalysed by aminomuconate-semialdehyde/2-hydroxymuconate-6-semialdehyde dehydrogenase: dmpC (BAOM_0496).
  2-Hydroxy-5-methyl-cis,cis-muconate <=> 2-Oxo-5-methyl-cis-muconate (R05389, EC 5.3.2.6). Catalysed by 4-oxalocrotonate tautomerase: praC (BAOM_4914), BAOM_0492.
  2-Oxo-5-methyl-cis-muconate => 2-Hydroxy-cis-hex-2,4-dienoate. 2-Oxo-5-methyl-cis-muconate <=> 2-Hydroxy-cis-hex-2,4-dienoate + CO2 (R05374, EC 4.1.1.77). Catalysed by 2-oxo-3-hexenedioate decarboxylase: BAOM_0499.
  2,3-Dihydroxytoluene => 2-Hydroxy-6-keto-2,4-heptadienoate. 2,3-Dihydroxytoluene + Oxygen <=> 2-Hydroxy-6-keto-2,4-heptadienoate (R04089, EC 1.13.11.2). Catalysed by catechol 2,3-dioxygenase: BAOM_0543.
